EMBL GEMs Desulfospira joergensenii DSM 10085: Sulfur metabolism
Organism: Desulfospira joergensenii DSM 10085
3 reactions and 2 genes.
The model file names no subsystems; reactions are grouped by the subsystem or pathway that their identifiers have in BiGG, VMH, KEGG or MetaCyc, so a group may be only a fragment of its pathway.

1. Thiosulfate Reductase (TSULR3e), EC 2.8.1.3
   2 Reduced glutathione + Thiosulfate <-> Oxidized glutathione + Hydrogen sulfide + Sulfite  (cytosol)

2. Sulfite reductase (ferredoxin dependent) (SULR3)
   8 H+ + Sulfite + 3 Ferredoxin (reduced form 4:2) -> 3 H2O + Hydrogen sulfide + 3 Ferredoxin (oxidized form 4:2)  (cytosol)
   Genes: WP_022664879.1 and WP_022669249.1

3. Sulfite reductase (NADPH2) (SULRi), EC 1.8.1.2
   5 H+ + 3 NADPH + Sulfite -> 3 H2O + Hydrogen sulfide + 3 NADP+  (cytosol)
   Genes: WP_022664879.1 and WP_022669249.1

Genes: WP_022664879.1, WP_022669249.1